beta-Lactam resistance - Methylobacterium organophilum
KEGG pathway mog01501
Organism: Methylobacterium organophilum (Prokaryotes > Bacteria > Alphaproteobacteria > Methylobacterium)
Derived from the reference map by orthology, which does not show that the pathway is active here.
Class: Human Diseases > Drug resistance: antimicrobial

## Interactions and regulation (reference wiring, genes placed by orthology)
- Key: -> activation, -| inhibition, => induced expression, =| repressed expression, --- binding, -+- dissociation, ..> indirect effect, -/- lost interaction, ... state change.
- bla -| beta-Lactam antibiotics
- beta-Lactam antibiotics -| MMB17_05125 [mrcA] group (MMB17_05125 [mrcA], MMB17_09070 [mrcA], MMB17_21450 [mrcA], MMB17_21685 [mrcA]); MMB17_10950 [ftsI]; the complex of MMB17_01310 [acrB] group (MMB17_01310 [acrB], MMB17_04860 [acrB], MMB17_08800 [acrB], MMB17_19550 [acrB]) + MMB17_01305 [acrA] group (MMB17_01305 [acrA], MMB17_04855 [acrA], MMB17_08795 [acrA], MMB17_19545 [acrA]) + MMB17_09870 [tolC] group (MMB17_09870 [tolC], MMB17_19615 [tolC], MMB17_20505 [tolC], MMB17_23185 [oprM])
- beta-Lactam antibiotics -> MMB17_05275 [ampG]; MMB17_20225 [oppA]/MMB17_20230 [oppB]/MMB17_20235 [oppC] (indirect effect)
- MMB17_20225 [oppA]/MMB17_20230 [oppB]/MMB17_20235 [oppC] -> nagZ (indirect effect)
- MMB17_05275 [ampG] -> nagZ (indirect effect)

## Genes
- MMB17_05275: AmpG family muropeptide MFS transporter [K08218]
- nagZ (MMB17_18355): beta-N-acetylhexosaminidase [K01207; EC 3.2.1.52]
- MMB17_20225: peptide ABC transporter substrate-binding protein [K15580]
- MMB17_20230: ABC transporter permease subunit [K15581]
- MMB17_20235: ABC transporter permease [K15582]
- bla (MMB17_02040): class A beta-lactamase [K17836; EC 3.5.2.6]
- MMB17_01305: efflux RND transporter periplasmic adaptor subunit [K03585]
- MMB17_04855: efflux RND transporter periplasmic adaptor subunit [K03585]
- MMB17_08795: efflux RND transporter periplasmic adaptor subunit [K03585]
- MMB17_19545: efflux RND transporter periplasmic adaptor subunit [K03585]
- MMB17_01310: efflux RND transporter permease subunit [K18138]
- MMB17_04860: efflux RND transporter permease subunit [K18138]
- MMB17_08800: efflux RND transporter permease subunit [K18138]
- MMB17_19550: efflux RND transporter permease subunit [K18138]
- MMB17_23185: efflux transporter outer membrane subunit [K18139]
- MMB17_09870: TolC family outer membrane protein [K12340]
- MMB17_19615: TolC family outer membrane protein [K12340]
- MMB17_20505: TolC family outer membrane protein [K12340]
- MMB17_05125: PBP1A family penicillin-binding protein [K05366; EC 2.4.99.28, 3.4.16.4]
- MMB17_09070: transglycosylase domain-containing protein [K05366; EC 2.4.99.28, 3.4.16.4]
- MMB17_21450: penicillin-binding protein 1A [K05366; EC 2.4.99.28, 3.4.16.4]
- MMB17_21685: PBP1A family penicillin-binding protein [K05366; EC 2.4.99.28, 3.4.16.4]
- MMB17_10950: penicillin-binding protein 2 [K03587; EC 3.4.16.4]
